UMP biosynthesis via de novo pathway in Leeia aquatica

Class: Pyrimidine metabolism. Proteins placed by automatic annotation (unreviewed entries).

Sub-pathway: (S)-dihydroorotate from bicarbonate
Step 1 of 3: carbamoyl-phosphate synthase (glutamine-hydrolyzing) (EC 6.3.5.5); glutaminase (EC 3.5.1.2). Genes: carA (HF682_02820, A0A847S2R6)
  hydrogencarbonate + L-glutamine + 2 ATP + H2O = carbamoyl phosphate + L-glutamate + 2 ADP + phosphate + 2 H(+) [RHEA:18633]
  L-glutamine + H2O = L-glutamate + NH4(+) [RHEA:15889]
Step 1 of 3: carbamoyl-phosphate synthase (glutamine-hydrolyzing) (EC 6.3.5.5); carbamoyl-phosphate synthase (ammonia) (EC 6.3.4.16). Genes: carB (HF682_02815, A0A847SDQ5)
  hydrogencarbonate + L-glutamine + 2 ATP + H2O = carbamoyl phosphate + L-glutamate + 2 ADP + phosphate + 2 H(+) [RHEA:18633]
  hydrogencarbonate + NH4(+) + 2 ATP = carbamoyl phosphate + 2 ADP + phosphate + 2 H(+) [RHEA:18029]
Step 2 of 3: aspartate carbamoyltransferase (EC 2.1.3.2). Genes: pyrB (HF682_15785, A0A847SHH5)
  carbamoyl phosphate + L-aspartate = N-carbamoyl-L-aspartate + phosphate + H(+) [RHEA:20013]
Step 3 of 3: dihydroorotase (EC 3.5.2.3). Genes: pyrC (HF682_14215, A0A847SBP6)
  (S)-dihydroorotate + H2O = N-carbamoyl-L-aspartate + H(+) [RHEA:24296]

Sub-pathway: orotate from (S)-dihydroorotate (quinone route)
Step 1 of 1: dihydroorotate dehydrogenase (quinone) (EC 1.3.5.2). Genes: pyrD (HF682_00520, A0A847S1Q0)
  (S)-dihydroorotate + a quinone = orotate + a quinol [RHEA:30187]

Sub-pathway: UMP from orotate
Step 1 of 2: orotate phosphoribosyltransferase (EC 2.4.2.10). Genes: pyrE (HF682_16070, A0A847SCP0)
  orotidine 5'-phosphate + diphosphate = orotate + 5-phospho-alpha-D-ribose 1-diphosphate [RHEA:10380]
Step 2 of 2: orotidine-5'-phosphate decarboxylase (EC 4.1.1.23). Genes: pyrF (HF682_02140, A0A847S9C2)
  orotidine 5'-phosphate + H(+) = UMP + CO2 [RHEA:11596]
